# PDSS1
Organism: Homo sapiens
Evidence: text mining, prediction, high-throughput screens or automatic expansion of pathway diagrams; not curated as such by hand
Identifier: Q5T2R2
Protein name: All trans-polyprenyl-diphosphate synthase PDSS1

Text-mined or predicted regulation:
- Transcription factors without a cited paper, each regulates transcription of PDSS1: CEBPA, CTCF, EGR1, ETS1, FOXA1, HNF4A, STAT1, TFAP2C [PAZAR, DoRothEA confidence D]; E2F4 [ARACNe-GTEx, PAZAR, DoRothEA confidence D]; NFKB1 [ReMap, DoRothEA confidence D]